One subsystem of EMBL GEMs Paenibacillus durus DSM 1735, a genome-scale metabolic model of Paenibacillus durus DSM 1735: 7 reactions and 8 genes.
The model file names no subsystems; reactions are grouped by the subsystem or pathway that their identifiers have in BiGG, VMH, KEGG or MetaCyc, so a group may be only a fragment of its pathway.

1. D-serine dehydrogenase
   NADP+ + D-Serine <-> 2-Aminomalonate semialdehyde + H+ + NADPH  (cytosol)
   Genes: WP_042208207.1

2. L-serine dehydrogenase, EC 1.1.1.276
   NADP+ + L-Serine <-> 2-Aminomalonate semialdehyde + H+ + NADPH  (cytosol)
   Genes: WP_042208207.1 or WP_081949392.1

3. Phosphoglycerate dehydrogenase, EC 1.1.1.95
   3-Phospho-D-glycerate + NAD+ -> 3-Phosphohydroxypyruvate + H+ + NADH  (cytosol)
   Genes: WP_042207343.1 or WP_042208649.1

4. Phosphoserine transaminase, EC 2.6.1.52
   3-Phosphohydroxypyruvate + L-Glutamate -> 2-Oxoglutarate + O-Phospho-L-serine  (cytosol)
   Genes: WP_042205981.1

5. Phosphoserine phosphatase (L-serine), EC 3.1.3.3
   H2O + O-Phospho-L-serine -> Phosphate + L-Serine  (cytosol)
   Genes: WP_025695090.1

6. Glycine hydroxymethyltransferase, reversible, EC 2.1.2.1
   L-Serine + 5,6,7,8-Tetrahydrofolate <-> Glycine + H2O + 5,10-Methylenetetrahydrofolate  (cytosol)
   Genes: WP_042208565.1

7. L-threonine dehydrogenase, EC 1.1.1.103
   NAD+ + L-Threonine -> L-2-Amino-3-oxobutanoate + H+ + NADH  (cytosol)
   Genes: WP_042208193.1

Subsystem: Glycine and Serine Metabolism